3-deoxy-D-manno-octulosonate biosynthesis in Flavobacterium xueshanense

Class: Carbohydrate biosynthesis. Proteins placed by automatic annotation (unreviewed entries).

Sub-pathway: 3-deoxy-D-manno-octulosonate from D-ribulose 5-phosphate
Step 2 of 3: 3-deoxy-8-phosphooctulonate synthase (EC 2.5.1.55). Genes: SAMN04488131_1063 (A0A1I2EII8)
  D-arabinose 5-phosphate + phosphoenolpyruvate + H2O = 3-deoxy-alpha-D-manno-2-octulosonate-8-phosphate + phosphate [RHEA:14053]
